Path2Models BMID000000142483: Fluorobenzoate degradation
Organism: Torulaspora delbrueckii
1 reaction and 1 gene.
The model assigns no subsystems; reactions are grouped by the KEGG pathway of their KEGG reaction, so a group may be only a fragment of its pathway. Arrows are two-way because the pipeline did not curate directions.

reaction | equation | compartment | EC | gene rule | PMID
4-fluoromuconolactone lactonohydrolase | H2O + 4-Fluoromuconolactone <-> 2 H(+) + maleylacetate + fluoride | intracellular | 3.1.1.45 | TDEL0G03090 [TDEL_0G03090] | -